Methylglyoxal Metabolism in Sulfuritalea hydrogenivorans sk43H DSM 22779
Subsystem of EMBL GEMs Sulfuritalea hydrogenivorans sk43H DSM 22779, a genome-scale metabolic model of Sulfuritalea hydrogenivorans sk43H DSM 22779. It holds 4 reactions and 4 genes.
The model file names no subsystems; reactions are grouped by the subsystem or pathway that their identifiers have in BiGG, VMH, KEGG or MetaCyc, so a group may be only a fragment of its pathway.

- Dihydroxyacetone phosphate => Methylglyoxal + Phosphate in the cytosol. Methylglyoxal synthase (EC 4.2.3.3), spontaneous (no gene).
- H+ + Methylglyoxal + NADPH => Acetol + NADP+ in the cytosol. Aldose reductase (methylglyoxal) (EC 1.1.1.-), encoded by WP_041099979.1.
- Reduced glutathione + Methylglyoxal => (R)-S-Lactoylglutathione in the cytosol. Lactoylglutathione lyase (EC 4.4.1.5), encoded by WP_041102440.1.
- H2O + (R)-S-Lactoylglutathione => Reduced glutathione + H+ + D-Lactate in the cytosol. Hydroxyacylglutathione hydrolase (EC 3.1.2.6), encoded by WP_041096799.1 or WP_041097796.1.

Genes: WP_041099979.1, WP_041096799.1, WP_041097796.1, WP_041102440.1